One subsystem of EMBL GEMs Dyadobacter alkalitolerans DSM 23607, a genome-scale metabolic model of Dyadobacter alkalitolerans DSM 23607: 11 reactions and 21 genes.
The model file names no subsystems; reactions are grouped by the subsystem or pathway that their identifiers have in BiGG, VMH, KEGG or MetaCyc, so a group may be only a fragment of its pathway.

1. Glucose dehydrogenase (ubiquinone-8 as acceptor)
   Ubiquinone-8 [cytosol] + D-Glucose [extracellular space] + H2O [extracellular space] → Ubiquinol-8 [cytosol] + D-Gluconate [extracellular space] + H+ [extracellular space]
   Genes: WP_026632103.1

2. Glucose dehydrogenase (ubiquinone-8 as acceptor) (periplasm)
   Ubiquinone-8 [cytosol] + D-Glucose [periplasm] + H2O [periplasm] → Ubiquinol-8 [cytosol] + D-Gluconate [periplasm] + H+ [periplasm]
   Genes: WP_026630784.1 or WP_026630815.1 or WP_026632103.1

3. L-Lactate dehydrogenase (ubiquinone), EC 1.1.2.3
   L-Lactate + Ubiquinone-8 → Pyruvate + Ubiquinol-8  (cytosol)
   Genes: WP_026631642.1 and WP_026631643.1 and WP_026631645.1

4. L-Lactate dehydrogenase (menaquinone), EC 1.1.2.3
   L-Lactate + Menaquinone 8 → Menaquinol 8 + Pyruvate  (cytosol)
   Genes: WP_026631642.1 and WP_026631643.1 and WP_026631645.1

5. NADH dehydrogenase (menaquinone-8 & 0 protons)
   H+ + Menaquinone 8 + NADH → Menaquinol 8 + NAD+  (cytosol)
   Genes: WP_026630456.1 or WP_026631674.1

6. NADH dehydrogenase (ubiquinone-8 )
   H+ + NADH + Ubiquinone-8 → NAD+ + Ubiquinol-8  (cytosol)
   Genes: WP_026630456.1 or WP_026631674.1 or WP_026631858.1

7. NADH dehydrogenase (demethylmenaquinone-8 & 0 protons)
   2-Demethylmenaquinone 8 + H+ + NADH → 2-Demethylmenaquinol 8 + NAD+  (cytosol)
   Genes: WP_026630456.1 or WP_026631674.1

8. NADPH Quinone Reductase (Ubiquinone-8)
   H+ + NADPH + Ubiquinone-8 → NADP+ + Ubiquinol-8  (cytosol)
   Genes: WP_035361846.1

9. Nitrite Reductase (NADH), EC 1.7.1.4
   5 H+ + 3 NADH + Nitrite → 2 H2O + 3 NAD+ + Ammonium  (cytosol)
   Genes: WP_026631458.1 and WP_026631460.1

10. QRr
   H+ + NADPH + Ubiquinone → NADP+ + Ubiquinol  (cytosol)
   Genes: WP_026632395.1

11. Thioredoxin reductase (NADPH), EC 1.8.1.9
   H+ + NADPH + Oxidized thioredoxin → NADP+ + Reduced thioredoxin  (cytosol)
   Genes: WP_026628332.1 or WP_026629517.1 or WP_026629727.1 or WP_026629836.1 or WP_026632130.1 or WP_026632899.1 or (WP_026629727.1 and WP_026632915.1) or (WP_026629727.1 and WP_035360287.1)

Genes: WP_026632103.1, WP_026630784.1, WP_026630815.1, WP_026631642.1, WP_026631643.1, WP_026631645.1, WP_026630456.1, WP_026631674.1, WP_026631858.1, WP_035361846.1, WP_026631458.1, WP_026631460.1, WP_026632395.1, WP_026628332.1, WP_026629517.1, WP_026629727.1, WP_026629836.1, WP_026632130.1, WP_026632899.1, WP_026632915.1, WP_035360287.1

Subsystem: Oxidative Phosphorylation